Organism: Hordeum vulgare
Source: MapMan bin assignment (PLAZA 5.0)

Genes assigned to this bin (1):
- Horvu_MOREX_4H01G339300

MapMan bin: External stimuli response > symbiont > symbiosis signalling pathway > NSP1-NSP2 nodulation initiation complex > component NSP2
Identifier: 26.10.1.6.2
Parent bin: External stimuli response > symbiont > symbiosis signalling pathway > NSP1-NSP2 nodulation initiation complex
